Organism: Nitrosopumilus piranensis. Proteins placed by automatic annotation (unreviewed entries).

Other members. Genes: glyA (NPIRD3C_0249, A0A0C5C8A8)

Pathway: glycine biosynthesis (amino-acid biosynthesis) in Nitrosopumilus piranensis.
